Gut microbiome atlas model msp_0606: Propanoate metabolism
Organism: unclassified Ruminococcus (metagenomic species pangenome msp_0606)
9 reactions.
The model file names no subsystems; reactions are grouped by the subsystem or pathway that their identifiers have in BiGG, VMH, KEGG or MetaCyc, so a group may be only a fragment of its pathway.

1. Propinol adenylate:CoA ligase (AMP-forming), EC 6.2.1.1, 6.2.1.17
   CoA + Propionyladenylate => AMP + Propionyl-CoA  (cytosol)

2. 2-oxobutanoate:ferredoxin 2-oxidoreductase (CoA-propanoylating), EC 1.2.7.1, 1.2.7.2
   CoA + 2-Oxobutyrate + 2 Oxidizedferredoxin <=> CO2 + 2 H+ + Propionyl-CoA + 2 Reducedferredoxin  (cytosol)

3. Glycerone-phosphate phospho-lyase, EC 4.2.3.3
   Glycerone-phosphate => Phosphate + H+ + 2-Oxopropanal  (cytosol)

4. ATP:acetate phosphotransferase, EC 2.7.2.1, 2.7.2.15
   ADP + Propionyl phosphate => ATP + H+ + Propionate  (cytosol)

5. Propanoate:CoA ligase (AMP-forming), EC 6.2.1.1, 6.2.1.17
   PPi + Propionyladenylate => ATP + H+ + Propionate  (cytosol)

6. Propane-1,2-diol:NAD+ oxidoreductase, EC 1.1.1.77
   NADH + H+ + L-Lactaldehyde => NAD + 1,2-Propanediol  (cytosol)

7. Propane-1,2-diol hydro-lyase, EC 4.2.1.28
   1,2-Propanediol => H2O + Propanal  (cytosol)

8. Propane-1,3-diol:NAD+ 1-oxidoreductase, EC 1.1.1.202
   NADH + H+ + Propanal => NAD + Optal  (cytosol)

9. Acetyl-CoA:formate C-acetyltransferase, EC 2.3.1.54
   CoA + 2-Oxobutyrate => Formate + Propionyl-CoA  (cytosol)